Organism: Smittium angustum. Proteins placed by automatic annotation (unreviewed entries).

Other members. Genes: BB558_004090 (A0A2U1J452)

Pathway: protein neddylation (protein modification) in Smittium angustum.
